Thiamine metabolism - Candidatus Planktophila sulfonica
KEGG pathway psuf00730
Organism: Candidatus Planktophila sulfonica (Prokaryotes > Bacteria > Actinomycetota > Planktophila)
Genes are placed on KEGG's reference pathway by orthology. The organism may not use every step.
Class: Metabolism > Metabolism of cofactors and vitamins

Reactions
Thiamin monophosphate => Thiamin diphosphate. ATP + Thiamin monophosphate <=> ADP + Thiamin diphosphate (R00617, EC 2.7.4.16). Catalysed by thiamine-monophosphate kinase: A1sIA56_04255.
Thiamin monophosphate => Thiamine. Thiamin monophosphate + H2O <=> Thiamine + Orthophosphate (R02135, EC 3.1.3.100). Catalysed by ribosome biogenesis GTPase / thiamine phosphate phosphatase: A1sIA56_00910.
Thiamin diphosphate => Thiamin monophosphate. Thiamin diphosphate + H2O <=> Thiamin monophosphate + Orthophosphate (R00615, EC 3.6.1.-). Catalysed by ribosome biogenesis GTPase / thiamine phosphate phosphatase: A1sIA56_00910.
Thiamin diphosphate => Thiamin triphosphate. Thiamin diphosphate + ADP <=> Thiamin triphosphate + AMP (R11319, EC 2.7.4.3). Catalysed by adenylate kinase: A1sIA56_05490.
D-Glyceraldehyde 3-phosphate + Pyruvate => 1-Deoxy-D-xylulose 5-phosphate. Pyruvate + D-Glyceraldehyde 3-phosphate <=> 1-Deoxy-D-xylulose 5-phosphate + CO2 (R05636, EC 2.2.1.7). Catalysed by 1-deoxy-D-xylulose-5-phosphate synthase: A1sIA56_04095.
[Enzyme]-cysteine + L-Cysteine => [Enzyme]-S-sulfanylcysteine. [Enzyme]-cysteine + L-Cysteine <=> [Enzyme]-S-sulfanylcysteine + L-Alanine (R07460, EC 2.8.1.7). Catalysed by cysteine desulfurase: A1sIA56_01920, A1sIA56_03835.
